Pathway: Citrate cycle (TCA cycle) - Haloarcula taiwanensis
KEGG pathway hta00020
Organism: Haloarcula taiwanensis (Prokaryotes > Archaea > Methanobacteriota > Haloarcula)
Genes are placed on KEGG's reference pathway by orthology. The organism may not use every step.
Class: Metabolism > Carbohydrate metabolism

The citrate cycle (TCA cycle, Krebs cycle) is an important aerobic pathway for the final steps of the oxidation of carbohydrates and fatty acids. The cycle starts with acetyl-CoA, the activated form of acetate, derived from glycolysis and pyruvate oxidation for carbohydrates and from beta oxidation of fatty acids. The two-carbon acetyl group in acetyl-CoA is transferred to the four-carbon compound of oxaloacetate to form the six-carbon compound of citrate. In a series of reactions two carbons in citrate are oxidized to CO2 and the reaction pathway supplies NADH for use in the oxidative phosphorylation and other metabolic processes. The pathway also supplies important precursor metabolites including 2-oxoglutarate. At the end of the cycle the remaining four-carbon part is transformed back to oxaloacetate. According to the genome sequence data, many organisms seem to lack genes for the full cycle, but contain genes for specific segments.

## Citrate cycle (TCA cycle, Krebs cycle) (module M00009, complete in this genome)
1. Acetyl-CoA + Oxaloacetate <=> Citrate. Citrate + CoA <=> Acetyl-CoA + H2O + Oxaloacetate (R00351, EC 2.3.3.1, 2.3.3.5). Catalysed by citrate synthase: BVU17_14290.
2. Citrate <=> Isocitrate. Citrate <=> cis-Aconitate + H2O (R01325, EC 4.2.1.3). Catalysed by aconitate hydratase: BVU17_12785. Then: Isocitrate <=> cis-Aconitate + H2O (R01900, EC 4.2.1.3). Catalysed by aconitate hydratase: BVU17_12785. Alternatively: Citrate <=> Isocitrate (R01324, EC 4.2.1.3). Catalysed by aconitate hydratase: BVU17_12785.
3. Isocitrate => 2-Oxoglutarate. Isocitrate + NADP+ <=> Oxalosuccinate + NADPH + H+ (R01899, EC 1.1.1.42). Catalysed by isocitrate dehydrogenase: BVU17_03180. Then: Oxalosuccinate <=> 2-Oxoglutarate + CO2 (R00268, EC 1.1.1.42). Catalysed by isocitrate dehydrogenase: BVU17_03180. Alternatively: Isocitrate + NADP+ <=> 2-Oxoglutarate + CO2 + NADPH + H+ (R00267, EC 1.1.1.42). Catalysed by isocitrate dehydrogenase: BVU17_03180.
4. 2-Oxoglutarate + Enzyme N6-(lipoyl)lysine => [Dihydrolipoyllysine-residue succinyltransferase] S-succinyldihydrolipoyllysine. Reaction R00621 then R03316 or R01700. No gene is listed for this step.
5. [Dihydrolipoyllysine-residue succinyltransferase] S-succinyldihydrolipoyllysine <=> Succinyl-CoA + Enzyme N6-(dihydrolipoyl)lysine. Reaction R02570. No gene is listed for this step.
6. Enzyme N6-(dihydrolipoyl)lysine <=> Enzyme N6-(lipoyl)lysine. Enzyme N6-(dihydrolipoyl)lysine + NAD+ <=> Enzyme N6-(lipoyl)lysine + NADH + H+ (R07618, EC 1.8.1.4). Catalysed by dihydrolipoyl dehydrogenase: BVU17_01005, BVU17_17460.
- Alternative to steps 4-5: 2-Oxoglutarate <=> Succinyl-CoA. 2 Reduced ferredoxin + Succinyl-CoA + CO2 + 2 H+ <=> 2 Oxidized ferredoxin + 2-Oxoglutarate + CoA (R01197, EC 1.2.7.11, 1.2.7.3). Catalysed by 2-oxoglutarate/2-oxoacid ferredoxin oxidoreductase subunit alpha: BVU17_06645; 2-oxoglutarate/2-oxoacid ferredoxin oxidoreductase subunit beta: BVU17_06650.
7. Succinyl-CoA <=> Succinate. ATP + Succinate + CoA <=> ADP + Orthophosphate + Succinyl-CoA (R00405, EC 6.2.1.5). Catalysed by succinyl-CoA synthetase alpha subunit: BVU17_05680; succinyl-CoA synthetase beta subunit: BVU17_05685.
8. Succinate <=> Fumarate. Quinone + Succinate <=> Hydroquinone + Fumarate (R02164, EC 1.3.5.1). Catalysed by succinate dehydrogenase flavoprotein subunit: BVU17_04380, BVU17_08225; succinate dehydrogenase iron-sulfur subunit: BVU17_08210; succinate dehydrogenase cytochrome b subunit: BVU17_08200; succinate dehydrogenase membrane anchor subunit: BVU17_08205.
9. Fumarate <=> (S)-Malate. (S)-Malate <=> Fumarate + H2O (R01082, EC 4.2.1.2). Catalysed by fumarate hydratase, class II: aspA (BVU17_03880).
10. (S)-Malate <=> Oxaloacetate. (S)-Malate + NAD+ <=> Oxaloacetate + NADH + H+ (R00342, EC 1.1.1.37). Catalysed by malate dehydrogenase: BVU17_15090.

## Pyruvate oxidation, pyruvate => acetyl-CoA (module M00307, complete in this genome)
1. Pyruvate + Thiamin diphosphate => 2-(alpha-Hydroxyethyl)thiamine diphosphate. Pyruvate + Thiamin diphosphate <=> 2-(alpha-Hydroxyethyl)thiamine diphosphate + CO2 (R00014, EC 1.2.4.1). Catalysed by pyruvate dehydrogenase E1 component subunit alpha: BVU17_01025, BVU17_04410, BVU17_17475; pyruvate dehydrogenase E1 component subunit beta: BVU17_01020, BVU17_17470.
2. 2-(alpha-Hydroxyethyl)thiamine diphosphate + Enzyme N6-(lipoyl)lysine <=> [Dihydrolipoyllysine-residue acetyltransferase] S-acetyldihydrolipoyllysine + Thiamin diphosphate (R03270, EC 1.2.4.1). Catalysed by pyruvate dehydrogenase E1 component subunit alpha: BVU17_01025, BVU17_04410, BVU17_17475; pyruvate dehydrogenase E1 component subunit beta: BVU17_01020, BVU17_17470.
3. [Dihydrolipoyllysine-residue acetyltransferase] S-acetyldihydrolipoyllysine <=> Acetyl-CoA + Enzyme N6-(dihydrolipoyl)lysine. Acetyl-CoA + Enzyme N6-(dihydrolipoyl)lysine <=> CoA + [Dihydrolipoyllysine-residue acetyltransferase] S-acetyldihydrolipoyllysine (R02569, EC 2.3.1.12). Catalysed by pyruvate dehydrogenase E2 component (dihydrolipoyllysine-residue acetyltransferase): BVU17_01015, BVU17_17465.
- Alternative to steps 1-3: Pyruvate => Acetyl-CoA. Pyruvate + CoA + NAD+ <=> Acetyl-CoA + CO2 + NADH + H+ (R00209, EC 1.2.1.104). Catalysed by pyruvate dehydrogenase E1 component subunit alpha: BVU17_01025, BVU17_04410, BVU17_17475; pyruvate dehydrogenase E1 component subunit beta: BVU17_01020, BVU17_17470; dihydrolipoyl dehydrogenase: BVU17_01005, BVU17_17460; pyruvate dehydrogenase E2 component (dihydrolipoyllysine-residue acetyltransferase): BVU17_01015, BVU17_17465. Alternatively: 2 Reduced ferredoxin + Acetyl-CoA + CO2 + 2 H+ <=> 2 Oxidized ferredoxin + Pyruvate + CoA (R01196, EC 1.2.7.1, 1.2.7.11). Catalysed by pyruvate ferredoxin oxidoreductase alpha subunit: BVU17_09010; pyruvate ferredoxin oxidoreductase beta subunit: BVU17_09015; 2-oxoglutarate/2-oxoacid ferredoxin oxidoreductase subunit alpha: BVU17_06645; 2-oxoglutarate/2-oxoacid ferredoxin oxidoreductase subunit beta: BVU17_06650.
4. Enzyme N6-(dihydrolipoyl)lysine <=> Enzyme N6-(lipoyl)lysine. Reaction R07618 (BVU17_01005, BVU17_17460), as in step 6 of module M00009.

## Compounds on the reference map, across all species
Pyruvate; Acetyl-CoA; 2-Oxoglutarate; Oxaloacetate; Succinate; Thiamin diphosphate; Phosphoenolpyruvate; Succinyl-CoA; Fumarate; (S)-Malate; Citrate; Isocitrate; cis-Aconitate; 2-(alpha-Hydroxyethyl)thiamine diphosphate; Oxalosuccinate; 3-Carboxy-1-hydroxypropyl-ThPP; Enzyme N6-(lipoyl)lysine; Enzyme N6-(dihydrolipoyl)lysine; [Dihydrolipoyllysine-residue succinyltransferase] S-succinyldihydrolipoyllysine; [Dihydrolipoyllysine-residue acetyltransferase] S-acetyldihydrolipoyllysine

## Modules complete in this genome
- Citrate cycle, first carbon oxidation, oxaloacetate => 2-oxoglutarate (M00010)
- Citrate cycle, second carbon oxidation, 2-oxoglutarate => oxaloacetate (M00011)
- Citrate cycle (TCA cycle, Krebs cycle) (M00009)
- Methylaspartate cycle (M00740)
- Pyruvate oxidation, pyruvate => acetyl-CoA (M00307)

## Related pathways
- Glycolysis / Gluconeogenesis; Ascorbate and aldarate metabolism; Fatty acid biosynthesis; Fatty acid degradation; Oxidative phosphorylation; Arginine biosynthesis; Alanine, aspartate and glutamate metabolism; Valine, leucine and isoleucine degradation; Tyrosine metabolism; D-Amino acid metabolism; Glyoxylate and dicarboxylate metabolism
